3,4-dihydroxybenzoate biosynthesis in Vreelandella nigrificans

Class: Aromatic compound metabolism. Proteins placed by automatic annotation (unreviewed entries).

Sub-pathway: 3,4-dihydroxybenzoate from 3-dehydroquinate
Step 2 of 2: 3-dehydroshikimate dehydratase (EC 4.2.1.118). Genes: CPA45_07690 (A0A2A4HNN5)
  3-dehydroshikimate = 3,4-dihydroxybenzoate + H2O [RHEA:24848]
